Organism: Actinidia chinensis
Source: MapMan bin assignment (PLAZA 5.0)

Genes assigned to this bin (1):
- Actinidia18207

MapMan bin: Protein biosynthesis > aminoacyl-tRNA synthetase activities > glutamyl-tRNA-dependent amidotransferase complex > component GatC
Identifier: 17.2.8.3
Parent bin: Protein biosynthesis > aminoacyl-tRNA synthetase activities > glutamyl-tRNA-dependent amidotransferase complex
